Organism: Streptomyces himastatinicus ATCC 53653. Proteins placed by automatic annotation (unreviewed entries).

Member: trehalose-phosphatase (EC 3.1.3.12). Genes: SSOG_04887 (D9WDB1)
  alpha,alpha-trehalose 6-phosphate + H2O = alpha,alpha-trehalose + phosphate [RHEA:23420]

Pathway: trehalose biosynthesis (glycan biosynthesis) in Streptomyces himastatinicus ATCC 53653.
